# Protein modification > lipidation > glycophosphatidylinositol (GPI) anchor addition > GPI pre-assembly > mannosyltransferase-III (PIG-B)

Organism: Populus trichocarpa
Source: MapMan bin assignment (PLAZA 5.0)

Genes assigned to this bin (1):
- LOC7461615 (mannosyltransferase APTG1)

Identifier: 18.3.4.1.5
Parent bin: Protein modification > lipidation > glycophosphatidylinositol (GPI) anchor addition > GPI pre-assembly
